phenylethyl acetate biosynthesis

Organism: Musa balbisiana
Source: MbalbisianaCyc enzyme list, placed on PMN pathways by enzyme name (computationally predicted pathway/genome database)

Identifier: PWY-7075
Pathway class: Aromatic Compound Biosynthesis; Aroma Compound Biosynthesis; Metabolite Interconversion
Linked pathways: 2-phenylethanol -> phenylethanol biosynthesis
Expected taxonomic range: Spermatophyta
Expected taxonomic range: Spermatophyta
References: PMID 15326281, 15862098, 12692346, 16525891, 13058402, 16845703

Summary (from the reference record of this pathway):
Phenylethyl acetate has been found in a number of plants and belongs to the major group of volatile esters which define scent in flowering plants. The many volatiles that determine the composition of scent in plants are biosynthesized by a relatively small number of enzymes [PMID 15326281] which belong to basically three gene families: O-methyltransferases, acyltransferases and terpene synthases [PMID 15862098]. Acetyltransferases generally express activities towards a broader substrate spectrum; the ones which specifically acetylate 2-phenylethanol have been identified in the genus Rosa [PMID 12692346], Petunia [PMID 16525891] and Cucumis. However, to determine their role with certainty in vivo is difficult and often remains to be elucidated. It has been proposed that the specificity of acetyltransferases may be dependent on the availability of substrates and that the preferred substrates ascertained in vitro may not be consistent with the in vivo 'natural' substrate of the acetyltransferase [PMID 16525891]. The corresponding esterases which would convert phenylethyl acetate back to 2-phenylethanol still remain to be determined. However, enzymes expressing activities towards similar compounds like 1-phenylethyl acetate or phenyl acetate [PMID 13058402] in plants and microorganisms [PMID 16845703] have already been reported.

Steps:
1. 2-phenylethanol + acetyl-CoA => phenylethyl acetate + coenzyme A (EC 2.3.1.224; RXN-13542)
   enzyme: phenylethanol acetyltransferase, encoded by ITC1587_BCHR1_G02255

Genes (1): ITC1587_BCHR1_G02255
